Organism: Humitalea rosea. Proteins placed by automatic annotation (unreviewed entries).

Sub-pathway: S-adenosylmethioninamine from S-adenosyl-L-methionine
Step 1 of 1: adenosylmethionine decarboxylase (EC 4.1.1.50). Genes: speH (C8P66_1218, A0A2W7I304)
  S-adenosyl-L-methionine + H(+) = S-adenosyl 3-(methylsulfanyl)propylamine + CO2 [RHEA:15981]

Pathway: S-adenosylmethioninamine biosynthesis (amine and polyamine biosynthesis) in Humitalea rosea.
